Biotin biosynthesis in cyanobacterium endosymbiont of Braarudosphaera bigelowii

Genome GCF_020885515.1 (Cyanobacteriota); 3 of 8 orthologous groups present.

- UbiE, Ubiquinone/menaquinone biosynthesis C-methylase UbiE/MenG (COG2226): LPC16_RS01595 (WP_229637495.1, 238 aa), LPC16_RS02570 (WP_040054784.1, 312 aa)
- BioD, Dethiobiotin synthetase (COG0132; EC 6.3.3.3): LPC16_RS04100 (WP_229636915.1, 223 aa)
  (7R,8S)-7,8-diammoniononanoate + CO2 + ATP = (4R,5S)-dethiobiotin + ADP + phosphate + 3 H(+)
- BirA2, Biotin-protein ligase (COG0340; EC 6.3.4.15): LPC16_RS01800 (WP_229637521.1, 254 aa)
  biotin + L-lysyl-[protein] + ATP = N(6)-biotinyl-L-lysyl-[protein] + AMP + diphosphate + H(+)
Not found in this genome: CypX (COG2124), BioW (COG1424), BioF (COG0156), BioA (COG0161), BioB (COG0502)
